Organism: Rynchops niger. Proteins placed by automatic annotation (unreviewed entries).

Sub-pathway: L-methionine from L-homocysteine (MetH route)
Step 1 of 1: methionine synthase (EC 2.1.1.13). Genes: Mtr_1 (RYNNIG_R06675, A0A7L1KBD3)
  (6S)-5-methyl-5,6,7,8-tetrahydrofolate + L-homocysteine = (6S)-5,6,7,8-tetrahydrofolate + L-methionine [RHEA:11172]

Not placed at a step:
Other members. Genes: Bhmt (RYNNIG_R05900, A0A7L1KGV1)

Pathway: L-methionine biosynthesis via de novo pathway (amino-acid biosynthesis) in Rynchops niger.
